One subsystem of AGORA2 Clostridiales incertae sedis nov ERR2221367, a genome-scale metabolic model of Clostridiales incertae sedis nov ERR2221367, version 2.01: 3 reactions and 21 genes.

- 2-Oxobutanoate + CoA + Oxidized ferredoxin + H+ <-> CO2 + Reduced ferredoxin + Propanoyl-CoA in the cytosol. 2-oxobutanoate:ferredoxin 2-oxidoreductase (CoA-propionylating), encoded by Clostridiales_incertae_sedis_nov_ERR2221367.RAST.CDS.3135 or Clostridiales_incertae_sedis_nov_ERR2221367.RAST.CDS.3137 or Clostridiales_incertae_sedis_nov_ERR2221367.RAST.CDS.3134.
- Acetoacetate + ATP + CoA -> Acetoacetyl-CoA + AMP + Diphosphate in the cytosol. Acetoacetyl Coenzyme A:Acetate Coa-Transferase (EC 6.2.1.16), encoded by Clostridiales_incertae_sedis_nov_ERR2221367.RAST.CDS.855 or Clostridiales_incertae_sedis_nov_ERR2221367.RAST.CDS.3113 or Clostridiales_incertae_sedis_nov_ERR2221367.RAST.CDS.1455.
- 2-Oxobutanoate + CoA -> Formate + Propanoyl-CoA in the cytosol. 2-Oxobutanoate formate lyase (EC 2.3.1.54), encoded by Clostridiales_incertae_sedis_nov_ERR2221367.RAST.CDS.2031 or Clostridiales_incertae_sedis_nov_ERR2221367.RAST.CDS.2015 or Clostridiales_incertae_sedis_nov_ERR2221367.RAST.CDS.958 or Clostridiales_incertae_sedis_nov_ERR2221367.RAST.CDS.1096 or Clostridiales_incertae_sedis_nov_ERR2221367.RAST.CDS.1170 or Clostridiales_incertae_sedis_nov_ERR2221367.RAST.CDS.1982 or Clostridiales_incertae_sedis_nov_ERR2221367.RAST.CDS.1057 or Clostridiales_incertae_sedis_nov_ERR2221367.RAST.CDS.2005 or Clostridiales_incertae_sedis_nov_ERR2221367.RAST.CDS.331 or Clostridiales_incertae_sedis_nov_ERR2221367.RAST.CDS.3453 or Clostridiales_incertae_sedis_nov_ERR2221367.RAST.CDS.961 or Clostridiales_incertae_sedis_nov_ERR2221367.RAST.CDS.3412 or Clostridiales_incertae_sedis_nov_ERR2221367.RAST.CDS.2019 or Clostridiales_incertae_sedis_nov_ERR2221367.RAST.CDS.2004 or Clostridiales_incertae_sedis_nov_ERR2221367.RAST.CDS.2166.

Subsystem: Propanoate metabolism